CDP-diacylglycerol biosynthesis in Pseudoalteromonas amylolytica

Class: Phospholipid metabolism. Proteins placed by automatic annotation (unreviewed entries).

Sub-pathway: CDP-diacylglycerol from sn-glycerol 3-phosphate
Step 1 of 3: glycerol-3-phosphate 1-O-acyltransferase (EC 2.3.1.15). Genes: plsB (BET10_16880, A0A1S1MRN4)
  sn-glycerol 3-phosphate + an acyl-CoA = a 1-acyl-sn-glycero-3-phosphate + CoA [RHEA:15325]
Step 2 of 3: 1-acylglycerol-3-phosphate O-acyltransferase (EC 2.3.1.51). Genes: BET10_13495 (A0A1S1MU11)
  a 1-acyl-sn-glycero-3-phosphate + an acyl-CoA = a 1,2-diacyl-sn-glycero-3-phosphate + CoA [RHEA:19709]
Step 3 of 3: phosphatidate cytidylyltransferase (EC 2.7.7.41). Genes: BET10_08420 (A0A1S1MVH2)
  a 1,2-diacyl-sn-glycero-3-phosphate + CTP + H(+) = a CDP-1,2-diacyl-sn-glycerol + diphosphate [RHEA:16229]
